Pathway: Cysteine and methionine metabolism - Lentibacillus amyloliquefaciens
KEGG pathway lao00270
Organism: Lentibacillus amyloliquefaciens (Prokaryotes > Bacteria > Bacilli > Lentibacillus)
Genes are placed on KEGG's reference pathway by orthology. The organism may not use every step.
Class: Metabolism > Amino acid metabolism

Cysteine and methionine are sulfur-containing amino acids. Cysteine is synthesized from serine through different pathways in different organism groups. In bacteria and plants, cysteine is converted from serine (via acetylserine) by transfer of hydrogen sulfide. In animals, methionine-derived homocysteine is used as sulfur source and its condensation product with serine (cystathionine) is converted to cysteine. Cysteine is metabolized to pyruvate in multiple routes. Methionine is an essential amino acid, which animals cannot synthesize. In bacteria and plants, methionine is synthesized from aspartate. S-Adenosylmethionine (SAM), synthesized from methionine and ATP, is a methyl group donor in many important transfer reactions including DNA methylation for regulation of gene expression. SAM may also be used to regenerate methionine in the methionine salvage pathway.

## Cysteine biosynthesis, serine => cysteine (module M00021, complete in this genome)
1) L-Serine <=> O-Acetyl-L-serine. L-Serine + Acetyl-CoA <=> O-Acetyl-L-serine + CoA (R00586, EC 2.3.1.30). Catalysed by serine O-acetyltransferase: AOX59_12955.
2) O-Acetyl-L-serine + Hydrogen sulfide => L-Cysteine. O-Acetyl-L-serine + Hydrogen sulfide <=> L-Cysteine + Acetate (R00897, EC 2.5.1.47). Catalysed by cysteine synthase: AOX59_13105, AOX59_04325.

## Methionine biosynthesis, aspartate => homoserine => methionine (module M00017, partly present)
1) L-Aspartate => 4-Phospho-L-aspartate. ATP + L-Aspartate <=> ADP + 4-Phospho-L-aspartate (R00480, EC 2.7.2.4). Catalysed by aspartate kinase: AOX59_02595, AOX59_05080.
2) 4-Phospho-L-aspartate => L-Aspartate 4-semialdehyde. L-Aspartate 4-semialdehyde + Orthophosphate + NADP+ <=> 4-Phospho-L-aspartate + NADPH + H+ (R02291, EC 1.2.1.11). Catalysed by aspartate-semialdehyde dehydrogenase: AOX59_02590.
3) L-Aspartate 4-semialdehyde <=> L-Homoserine. L-Homoserine + NAD+ <=> L-Aspartate 4-semialdehyde + NADH + H+ (R01773, EC 1.1.1.3). Catalysed by homoserine dehydrogenase: AOX59_12295. Alternatively: L-Homoserine + NADP+ <=> L-Aspartate 4-semialdehyde + NADPH + H+ (R01775, EC 1.1.1.3). Catalysed by homoserine dehydrogenase: AOX59_12295.
4) L-Homoserine <=> O-Succinyl-L-homoserine. Succinyl-CoA + L-Homoserine <=> CoA + O-Succinyl-L-homoserine (R01777, EC 2.3.1.46). Catalysed by homoserine O-succinyltransferase/O-acetyltransferase: AOX59_08180.
5) O-Succinyl-L-homoserine => L-Cystathionine. O-Succinyl-L-homoserine + L-Cysteine <=> L-Cystathionine + Succinate (R03260, EC 2.5.1.48). Catalysed by cystathionine gamma-synthase: AOX59_08380, AOX59_17555.
6) From the product of step 3: L-Homoserine => O-Phospho-L-homoserine. ATP + L-Homoserine <=> ADP + O-Phospho-L-homoserine (R01771, EC 2.7.1.39). Catalysed by homoserine kinase: AOX59_12285.
7) O-Phospho-L-homoserine => L-Cystathionine. Reaction R13363. No gene is listed for this step.
8) L-Cystathionine => L-Homocysteine. L-Cystathionine + H2O <=> L-Homocysteine + Ammonia + Pyruvate (R01286, EC 4.4.1.13). Catalysed by cysteine-S-conjugate beta-lyase: AOX59_00590.
9) L-Homocysteine => L-Methionine. Reaction R00946 or R04405. No gene is listed for this step.

## Cysteine biosynthesis, methionine => cysteine (module M00609, partly present)
1) L-Methionine => S-Adenosyl-L-methionine. Orthophosphate + Diphosphate + S-Adenosyl-L-methionine <=> ATP + L-Methionine + H2O (R00177, EC 2.5.1.6). Catalysed by S-adenosylmethionine synthetase: AOX59_07315.
2) S-Adenosyl-L-methionine => S-Adenosyl-L-homocysteine. Reaction R10404. No gene is listed for this step.
3) S-Adenosyl-L-homocysteine => S-Ribosyl-L-homocysteine. S-Adenosyl-L-homocysteine + H2O <=> S-Ribosyl-L-homocysteine + Adenine (R00194, EC 3.2.2.9). Catalysed by adenosylhomocysteine nucleosidase: AOX59_05785.
4) S-Ribosyl-L-homocysteine => L-Homocysteine. S-Ribosyl-L-homocysteine <=> (S)-4,5-Dihydroxypentane-2,3-dione + L-Homocysteine (R01291, EC 4.4.1.21). Catalysed by S-ribosylhomocysteine lyase: AOX59_08960.
5) L-Homocysteine => L-Cystathionine. Reaction R10305. No gene is listed for this step.
6) L-Cystathionine <=> L-Cysteine. Reaction R01001. No gene is listed for this step.

## Further reactions
- 5'-Methylthioadenosine => 5-Methylthio-D-ribose. 5'-Methylthioadenosine + H2O <=> Adenine + 5-Methylthio-D-ribose (R01401, EC 3.2.2.9). Catalysed by adenosylhomocysteine nucleosidase: AOX59_05785.
- 5'-Methylthioadenosine => S-Methyl-5-thio-D-ribose 1-phosphate. 5'-Methylthioadenosine + Orthophosphate <=> Adenine + S-Methyl-5-thio-D-ribose 1-phosphate (R01402, EC 2.4.2.28). Catalysed by purine-nucleoside/S-methyl-5'-thioadenosine phosphorylase / adenosine deaminase: AOX59_01530.
- 4-Methylthio-2-oxobutanoic acid <=> L-Methionine. L-Glutamine + 4-Methylthio-2-oxobutanoic acid <=> 2-Oxoglutaramate + L-Methionine (R12507, EC 2.6.1.117). Catalysed by L-glutamine---4-(methylsulfanyl)-2-oxobutanoate aminotransferase: AOX59_17410.
- L-Methionine => Methanethiol. L-Methionine + H2O <=> Methanethiol + Ammonia + 2-Oxobutanoate (R00654, EC 4.4.1.11). Catalysed by methionine-gamma-lyase: AOX59_15185.
- Methanethiol => L-Methionine. O-Acetyl-L-homoserine + Methanethiol <=> L-Methionine + Acetate (R00651, EC 2.5.1.49). Catalysed by O-acetylhomoserine (thiol)-lyase: AOX59_15180.
- L-Homocysteine => L-Methionine. Betaine + L-Homocysteine <=> N,N-Dimethylglycine + L-Methionine (R02821, EC 2.1.1.5). Catalysed by betaine-homocysteine S-methyltransferase: AOX59_16950.
- L-Homoserine => O-Acetyl-L-homoserine. Acetyl-CoA + L-Homoserine <=> CoA + O-Acetyl-L-homoserine (R01776, EC 2.3.1.31). Catalysed by homoserine O-succinyltransferase/O-acetyltransferase: AOX59_08180.
- O-Acetyl-L-homoserine => L-Homocysteine. O-Acetyl-L-homoserine + Hydrogen sulfide <=> L-Homocysteine + Acetate (R01287, EC 2.5.1.49). Catalysed by O-acetylhomoserine (thiol)-lyase: AOX59_15180.
- O-Acetyl-L-homoserine => L-Homocysteine. O-Acetyl-L-homoserine + Thiosulfate + Thioredoxin + H+ <=> L-Homocysteine + Sulfite + Thioredoxin disulfide + Acetate (R02026). Catalysed by cystathionine gamma-synthase: AOX59_08380, AOX59_17555; O-acetylhomoserine (thiol)-lyase: AOX59_15180.
- O-Acetyl-L-homoserine => L-Cystathionine. O-Acetyl-L-homoserine + L-Cysteine <=> L-Cystathionine + Acetate (R03217, EC 2.5.1.48). Catalysed by cystathionine gamma-synthase: AOX59_08380, AOX59_17555.
- O-Succinyl-L-homoserine => 2-Oxobutanoate. O-Succinyl-L-homoserine + H2O <=> 2-Oxobutanoate + Succinate + Ammonia (R00999, EC 2.5.1.48). Catalysed by cystathionine gamma-synthase: AOX59_08380, AOX59_17555.
- 2-Oxobutanoate <=> (S)-2-Aminobutanoate. (S)-2-Aminobutanoate + 2-Oxoglutarate <=> 2-Oxobutanoate + L-Glutamate (R10991, EC 2.6.1.42). Catalysed by branched-chain amino acid aminotransferase: AOX59_17580.
- O-Succinyl-L-homoserine => L-Homocysteine. O-Succinyl-L-homoserine + Hydrogen sulfide <=> L-Homocysteine + Succinate (R01288, EC 2.5.1.48). Catalysed by cystathionine gamma-synthase: AOX59_08380, AOX59_17555.
- L-Cysteine <=> Pyruvate. L-Cysteine + H2O <=> Hydrogen sulfide + Pyruvate + Ammonia (R00782, EC 4.4.1.13). Catalysed by cysteine-S-conjugate beta-lyase: AOX59_00590.
- 3-Sulfino-L-alanine => 3-Sulfinylpyruvate. 3-Sulfino-L-alanine + 2-Oxoglutarate <=> 3-Sulfinylpyruvate + L-Glutamate (R02619, EC 2.6.1.1). Catalysed by aspartate aminotransferase: AOX59_04540.
- Mercaptopyruvate => Pyruvate. Mercaptopyruvate + Thioredoxin <=> Hydrogen sulfide + Pyruvate + Thioredoxin disulfide (R03105, EC 2.8.1.2). Catalysed by thiosulfate/3-mercaptopyruvate sulfurtransferase: AOX59_11855, AOX59_17105.
- L-Cysteine <=> Mercaptopyruvate. L-Cysteine + 2-Oxoglutarate <=> Mercaptopyruvate + Glutamate (R00896, EC 2.6.1.1). Catalysed by aspartate aminotransferase: AOX59_04540.
- L-Cysteate <=> 3-Sulfopyruvate. L-Cysteate + 2-Oxoglutarate <=> 3-Sulfopyruvate + L-Glutamate (R02433, EC 2.6.1.1). Catalysed by aspartate aminotransferase: AOX59_04540.
- L-Cystine => Thiocysteine. L-Cystine + H2O <=> Pyruvate + Ammonia + Thiocysteine (R02408, EC 4.4.1.13). Catalysed by cysteine-S-conjugate beta-lyase: AOX59_00590.
- L-Serine => Dehydroalanine. L-Serine <=> Dehydroalanine + H2O (R00590, EC 4.3.1.17). Catalysed by L-serine dehydratase: AOX59_01730, AOX59_01735.
- 3-Phosphonooxypyruvate <=> 3-Phospho-D-glycerate. 3-Phospho-D-glycerate + NAD+ <=> 3-Phosphonooxypyruvate + NADH + H+ (R01513, EC 1.1.1.95). Catalysed by D-3-phosphoglycerate dehydrogenase / 2-oxoglutarate reductase: AOX59_09805.
- O-Phospho-L-serine => L-Cysteine. O-Phospho-L-serine + Hydrogen sulfide <=> L-Cysteine + Orthophosphate (R07274, EC 2.5.1.47). Catalysed by cysteine synthase: AOX59_13105, AOX59_04325.
- L-Methionine S-oxide => L-Methionine. L-Methionine + Thioredoxin disulfide + H2O <=> L-Methionine S-oxide + Thioredoxin (R02025, EC 1.8.4.14). Catalysed by L-methionine (R)-S-oxide reductase: AOX59_06975.
- (S)-3-Sulfolactate <=> 3-Sulfopyruvate. (S)-3-Sulfolactate + NAD+ <=> 3-Sulfopyruvate + NADH + H+ (R05693, EC 1.1.1.310). Catalysed by (S)-sulfolactate dehydrogenase: AOX59_17370.

## Compounds on the reference map, across all species
S-Adenosyl-L-methionine; S-Adenosyl-L-homocysteine; Pyruvate; L-Alanine; L-Aspartate; Glutathione; Sulfate; L-Serine; L-Methionine; Sulfite; L-Cysteine; 2-Oxobutanoate; L-Homocysteine; 5'-Methylthioadenosine; 3-Phospho-D-glycerate; L-Homoserine; Hydrogen sulfide; Methanethiol; L-Aspartate 4-semialdehyde; L-Cystine; L-Cysteate; 3-Sulfino-L-alanine; D-Cysteine; Mercaptopyruvate; O-Acetyl-L-serine; O-Phospho-L-serine; O-Acetyl-L-homoserine; O-Phospho-L-homoserine; O-Succinyl-L-homoserine; S-Adenosylmethioninamine; 4-Methylthio-2-oxobutanoic acid; 1-Aminocyclopropane-1-carboxylate; L-Homocystine; Thiocysteine; Dehydroalanine; L-Cystathionine; (S)-2-Aminobutanoate; L-Methionine S-oxide; 4-Phospho-L-aspartate; 5-Methylthio-D-ribose; N-Formylmethionine; 3-Phosphonooxypyruvate; S-Inosyl-L-homocysteine; S-Ribosyl-L-homocysteine; S-Methyl-5-thio-D-ribose 1-phosphate; S-Methyl-5-thio-D-ribulose 1-phosphate; Nicotianamine; Aminoacyl-L-methionine; S-Glutathionyl-L-cysteine; 3-Sulfinylpyruvate; 3-Sulfopyruvate; 3-Mercaptolactate; S-Sulfo-L-cysteine; Ethylene; 3-(Methylthio)propanoate; Sulfur dioxide; 1-Deoxy-D-xylulose 5-phosphate; HSO3-; (S)-3-Sulfolactate; (2R)-3-Sulfolactate; 1,2-Dihydroxy-5-(methylthio)pent-1-en-3-one; 2,3-Diketo-5-methylthiopentyl-1-phosphate; 2-Hydroxy-3-keto-5-methylthiopentenyl-1-phosphate; N-Acyl-L-homoserine lactone; 5'-S-Methyl-5'-thioinosine; gamma-L-Glutamyl-L-2-aminobutyrate; Ophthalmate; S-Methyl-1-thio-D-xylulose 5-phosphate

## Modules complete in this genome
- Cysteine biosynthesis, serine => cysteine (M00021)

## Related pathways
- Glycolysis / Gluconeogenesis; Alanine, aspartate and glutamate metabolism; Glycine, serine and threonine metabolism; Valine, leucine and isoleucine biosynthesis; Taurine and hypotaurine metabolism; Glutathione metabolism; Pyruvate metabolism; Propanoate metabolism; Pantothenate and CoA biosynthesis; Terpenoid backbone biosynthesis; Sulfur metabolism
